Organism: Eucalyptus grandis
Source: MapMan bin assignment (PLAZA 5.0)

Genes assigned to this bin (1):
- LOC104453690 (NAD(P)H-quinone oxidoreductase subunit L, chloroplastic)

MapMan bin: Photosynthesis > photophosphorylation > chlororespiration > NADH dehydrogenase-like (NDH) complex > subcomplex A > component NdhL
Identifier: 1.1.8.1.2.5
Parent bin: Photosynthesis > photophosphorylation > chlororespiration > NADH dehydrogenase-like (NDH) complex > subcomplex A
